superpathway of fatty acid biosynthesis initiation (E. coli) in Penicillium solitum
Subsystem of Psolitum (Penicillium-GEMs), a genome-scale metabolic model of Penicillium solitum. It holds 3 reactions and 4 genes.
The model file names no subsystems; reactions are grouped by the subsystem or pathway that their identifiers have in BiGG, VMH, KEGG or MetaCyc, so a group may be only a fragment of its pathway.

1. no name ENZRXN66-19594
   ATP + a carboxylated-biotinylated [BCCP dimer] + acetyl-CoA + H2O => malonyl-CoA + a biotinylated [BCCP dimer] + ADP + phosphate + H+  (CCO-CYTOSOL)
   Genes: PENSP10T00000010686

2. no name ENZRXN3O-930
   H+ + a malonyl-[acp] + an acetyl-[acp] => a holo-[acyl-carrier protein] + CO2 + an acetoacetyl-[acp]  (CCO-CYTOSOL)
   Genes: PENSP10T00000001197 or PENSP10T00000003647

3. no name ENZRXN3O-3
   a holo-[acyl-carrier protein] + acetyl-CoA => coenzyme A + an acetyl-[acp]  (CCO-CYTOSOL)
   Genes: PENSP10T00000009805